A KEGG organism pathway
Organism: Nonlabens marinus (Prokaryotes > Bacteria > Bacteroidota > Nonlabens)
Derived from the reference map by orthology, which does not show that the pathway is active here.
Only part of this genome's gene assignments is listed here.

Reaction sequence 1 (genes listed for only part of it)
1. L-Aspartate => Iminoaspartate. Reaction R00481 or R07410 or R07407.
2. Iminoaspartate => Quinolinate. Reaction R04292.
3. Quinolinate => Nicotinate D-ribonucleotide. Nicotinate D-ribonucleotide + Diphosphate + CO2 <=> Quinolinate + 5-Phospho-alpha-D-ribose 1-diphosphate (R03348, EC 2.4.2.19). Catalysed by nicotinate-nucleotide pyrophosphorylase (carboxylating): NMS_2479.
4. Nicotinate D-ribonucleotide <=> Deamino-NAD+. ATP + Nicotinate D-ribonucleotide <=> Diphosphate + Deamino-NAD+ (R03005, EC 2.7.7.18). Catalysed by nicotinate-nucleotide adenylyltransferase: NMS_0618.
5. Deamino-NAD+ => NAD+. ATP + Deamino-NAD+ + Ammonia <=> AMP + Diphosphate + NAD+ (R00189, EC 6.3.1.5). Catalysed by NAD+ synthase: NMS_0331.

Further reactions
  Succinate semialdehyde => Succinate. Succinate semialdehyde + NAD+ + H2O <=> Succinate + NADH + H+ (R00713, EC 1.2.1.16). Catalysed by succinate-semialdehyde dehydrogenase / glutarate-semialdehyde dehydrogenase: NMS_1158.
  Succinate semialdehyde => Succinate. Succinate semialdehyde + NADP+ + H2O <=> Succinate + NADPH + H+ (R00714, EC 1.2.1.16, 1.2.1.79). Catalysed by succinate-semialdehyde dehydrogenase / glutarate-semialdehyde dehydrogenase: NMS_1158.
  Nicotinate D-ribonucleotide => Nicotinate D-ribonucleoside. Nicotinate D-ribonucleotide + H2O <=> Nicotinate D-ribonucleoside + Orthophosphate (R03346, EC 3.1.3.5). Catalysed by 5'-nucleotidase: NMS_1867; 5'/3'-nucleotidase: NMS_1426.
  Nicotinate D-ribonucleoside <=> Nicotinate. Nicotinate D-ribonucleoside + Orthophosphate <=> Nicotinate + alpha-D-Ribose 1-phosphate + H+ (R02295, EC 2.4.2.1). Catalysed by purine-nucleoside phosphorylase: NMS_1277.
  Nicotinamide D-ribonucleotide <=> NAD+. ATP + Nicotinamide D-ribonucleotide <=> Diphosphate + NAD+ (R00137, EC 2.7.7.18). Catalysed by nicotinate-nucleotide adenylyltransferase: NMS_0618.
  NAD+ => NADP+. ATP + NAD+ <=> ADP + NADP+ (R00104, EC 2.7.1.23). Catalysed by NAD+ kinase: NMS_1036.
  NAD+ => Nicotinamide. NAD+ + Histone N6-acetyl-L-lysine + H2O <=> Nicotinamide + Histone-L-lysine + O-Acetyl-ADP-ribose + H+ (R10633, EC 2.3.1.286). Catalysed by NAD-dependent protein deacetylase/lipoamidase: NMS_1903.
  NAD+ => Nicotinamide. NAD+ + Protein N6-acetyl-L-lysine + H2O <=> Nicotinamide + Protein lysine + O-Acetyl-ADP-ribose + H+ (R10634, EC 2.3.1.286). Catalysed by NAD-dependent protein deacetylase/lipoamidase: NMS_1903.
  Nicotinamide D-ribonucleotide => Nicotinamide-beta-riboside. Nicotinamide D-ribonucleotide + H2O <=> Nicotinamide-beta-riboside + Orthophosphate (R02323, EC 3.1.3.5). Catalysed by 5'-nucleotidase: NMS_1867; 5'/3'-nucleotidase: NMS_1426.
  Nicotinamide-beta-riboside <=> Nicotinamide. Nicotinamide-beta-riboside + Orthophosphate <=> Nicotinamide + alpha-D-Ribose 1-phosphate (R02294, EC 2.4.2.1). Catalysed by purine-nucleoside phosphorylase: NMS_1277.

Name of this pathway: Nicotinate and nicotinamide metabolism - Nonlabens marinus
KEGG pathway nmf00760
Class: Metabolism > Metabolism of cofactors and vitamins
